Pathway: Ribosome biogenesis in eukaryotes - Microbacterium resistens
KEGG pathway mrn03008
Organism: Microbacterium resistens (Prokaryotes > Bacteria > Actinomycetota > Microbacterium)
Projected from a reference pathway through KEGG orthologs, so not all of it need apply to this organism.
Class: Genetic Information Processing > Translation

## Genes
  rnc (K8F61_06035): ribonuclease III [K03685; EC 3.1.26.3]
  orn (K8F61_05660): oligoribonuclease [K13288; EC 3.1.-.-]
  K8F61_14655: serine/threonine protein kinase [K07178; EC 2.7.11.1]
